Organism: Novosphingobium fluoreni. Proteins placed by automatic annotation (unreviewed entries).

Member: apolipoprotein N-acyltransferase (EC 2.3.1.269). Genes: lnt (GGR39_000655, A0A7W6C3Y0)
  N-terminal S-1,2-diacyl-sn-glyceryl-L-cysteinyl-[lipoprotein] + a glycerophospholipid = N-acyl-S-1,2-diacyl-sn-glyceryl-L-cysteinyl-[lipoprotein] + a 2-acyl-sn-glycero-3-phospholipid + H(+) [RHEA:48228]

Pathway: lipoprotein biosynthesis (N-acyl transfer) (protein modification) in Novosphingobium fluoreni.
